# External stimuli response > gravity > sensing and signalling > signalling protein factor (ARG1)

Organism: Malus domestica
Source: MapMan bin assignment (PLAZA 5.0)

Genes assigned to this bin (4):
MD13G1086100, MD13G1039100, MD16G1085500, MD16G1040000

Identifier: 26.3.1.7
Parent bin: External stimuli response > gravity > sensing and signalling
